Riboflavin biosynthesis in Cryptosporangium aurantiacum

Class: Cofactor biosynthesis. Proteins placed by automatic annotation (unreviewed entries).

Sub-pathway: 2-hydroxy-3-oxobutyl phosphate from D-ribulose 5-phosphate
Step 1 of 1: 3,4-dihydroxy-2-butanone-4-phosphate synthase (EC 4.1.99.12); GTP cyclohydrolase II (EC 3.5.4.25). Genes: ribBA (SAMN05443668_11144, A0A1M7RFG2)
  D-ribulose 5-phosphate = (2S)-2-hydroxy-3-oxobutyl phosphate + formate + H(+) [RHEA:18457]
  GTP + 4 H2O = 2,5-diamino-6-hydroxy-4-(5-phosphoribosylamino)-pyrimidine + formate + 2 phosphate + 3 H(+) [RHEA:23704]

Sub-pathway: 5-amino-6-(D-ribitylamino)uracil from GTP
Step 1 of 4: GTP cyclohydrolase II (EC 3.5.4.25). Genes: ribA (SAMN05443668_1348, A0A1M7RPM7)
  GTP + 4 H2O = 2,5-diamino-6-hydroxy-4-(5-phosphoribosylamino)-pyrimidine + formate + 2 phosphate + 3 H(+) [RHEA:23704]

Sub-pathway: riboflavin from 2-hydroxy-3-oxobutyl phosphate and 5-amino-6-(D-ribitylamino)uracil
Step 1 of 2: 6,7-dimethyl-8-ribityllumazine synthase (EC 2.5.1.78). Genes: ribH (SAMN05443668_11143, A0A1M7RFP1)
  (2S)-2-hydroxy-3-oxobutyl phosphate + 5-amino-6-(D-ribitylamino)uracil = 6,7-dimethyl-8-(1-D-ribityl)lumazine + phosphate + 2 H2O + H(+) [RHEA:26152]
